Organism: Vreelandella subglaciescola. Proteins placed by automatic annotation (unreviewed entries).

Sub-pathway: CDP-diacylglycerol from sn-glycerol 3-phosphate
Step 3 of 3: phosphatidate cytidylyltransferase (EC 2.7.7.41). Genes: SAMN05878437_1308 (A0A1M7G641)
  a 1,2-diacyl-sn-glycero-3-phosphate + CTP + H(+) = a CDP-1,2-diacyl-sn-glycerol + diphosphate [RHEA:16229]

Pathway: CDP-diacylglycerol biosynthesis (phospholipid metabolism) in Vreelandella subglaciescola.
